A KEGG organism pathway
Organism: Burkholderia arboris (Prokaryotes > Bacteria > Betaproteobacteria > Burkholderia)
The steps and any description are KEGG's general ones. This genome's genes are matched to them by orthology.

## Reactions
* L-Glutamate => L-Glutamyl 5-phosphate. ATP + L-Glutamate <=> ADP + L-Glutamyl 5-phosphate (R00239, EC 2.7.2.11). Catalysed by glutamate 5-kinase: proB (NLX30_02780).
* L-Glutamyl 5-phosphate => L-Glutamate 5-semialdehyde. L-Glutamate 5-semialdehyde + Orthophosphate + NADP+ <=> L-Glutamyl 5-phosphate + NADPH + H+ (R03313, EC 1.2.1.41). Catalysed by glutamate-5-semialdehyde dehydrogenase: NLX30_03145.

Name of this pathway: Carbapenem biosynthesis - Burkholderia arboris
KEGG pathway bari00332
Class: Metabolism > Biosynthesis of other secondary metabolites

Carbapenems are broad-spectrum beta-lactam antibiotics, which are often considered as the antibiotics of last resort. A naturally occurring carbapenem, thienamycin, was first discovered in Streptomyces cattleya. This diagram shows how a simple carbapenem, carbapenem-3-carboxylate, is synthesized from malonyl-CoA and pyrroline-5-carboxylate. For structurally complex carbapenems, such as thienamycin, olivanic acid, epi-thienamycin and carbapenems of the OA-6129 group, uncertainty remains about the mechanism and timing for the inversion of the C-5 carbapenam bridgehead, the desaturation of the C-2/C-3 bond and the attachment of the C-2 and C-6 side chains.
